2697500.4 (emmamglass/ProbioticsAndWomensHealth): Galactose metabolism
Organism: Bhargavaea massiliensis
6 reactions and 4 genes.
The model file names no subsystems; reactions are grouped by the subsystem or pathway that their identifiers have in BiGG, VMH, KEGG or MetaCyc, so a group may be only a fragment of its pathway.
Identifiers like laci:CW733_16145 are KEGG genes, often of other species, which seem to stand in for this genome's matching genes.

reaction | equation | compartment | EC | gene rule | PMID
rxn33488_c: Sucrose Alpha-Glucohydrolase | Sucrose + H2O ⇌ D-Fructose + ALPHA-D-GLUCOSE | cytosol | 3.2.1.10, 3.2.1.20, 3.2.1.26 | laci:CW733_16145 or dco:SAMEA4475696_1400 | -
rxn38829_c: 4-epimerase | UDP-glucose ⇌ UDP-galactose | cytosol | 5.1.3.2 | lyg:C1N55_06730 | -
rxn32803_c: CTP:D-Tagatose 6-phosphate 1-phosphotransferase | D-Tagatose 6-phosphate + CTP ⇌ D-Tagatose 1,6-biphosphate + H+ + CDP | cytosol | 2.7.1.11 | pana:BBH88_14365 | -
rxn32571_c: ITP:D-Tagatose 6-phosphate 1-phosphotransferase | ITP + D-Tagatose 6-phosphate ⇌ H+ + IDP + D-Tagatose 1,6-biphosphate | cytosol | 2.7.1.11 | pana:BBH88_14365 | -
rxn32492_c: UTP:D-Tagatose 6-phosphate 1-phosphotransferase | UTP + D-Tagatose 6-phosphate ⇌ UDP + H+ + D-Tagatose 1,6-biphosphate | cytosol | 2.7.1.11 | pana:BBH88_14365 | -
rxn33087_c: ATP:D-tagatose-6-phosphate 1-phosphotransferase | ATP + D-Tagatose 6-phosphate ⇌ ADP + H+ + D-Tagatose 1,6-biphosphate | cytosol | 2.7.1.11, 2.7.1.144, 2.7.1.56 | pana:BBH88_14365 | -